Benzoate degradation in Uncinocarpus reesii (strain UAMH 1704)
Subsystem of Path2Models BMID000000141823, a genome-scale metabolic model of Uncinocarpus reesii (strain UAMH 1704). It holds 6 reactions and 7 genes.
The model assigns no subsystems; reactions are grouped by the KEGG pathway of their KEGG reaction, so a group may be only a fragment of its pathway. Arrows are two-way because the pipeline did not curate directions.

1. (S)-3-Hydroxybutanoyl-CoA hydro-lyase (MNXR1863_i), EC 4.2.1.-, 4.2.1.116, 4.2.1.17, 4.2.1.55
   H2O + crotonoyl-CoA(4-) <=> (S)-3-hydroxybutanoyl-CoA(4-)  (intracellular)
   Genes: UREG_01583
   KEGG R03026

2. (S)-3-Hydroxybutanoyl-CoA:NADP+ oxidoreductase (MNXR5688_i), EC 1.1.1.157, 1.1.1.35
   H(+) + acetoacetyl-CoA(4-) + NADPH <=> (S)-3-hydroxybutanoyl-CoA(4-) + NADP(+)  (intracellular)
   Genes: UREG_02628
   KEGG R01976

3. benzoate,NADPH:oxygen oxidoreductase (4-hydroxylating) (MNXR7583_i), EC 1.14.13.12
   H(+) + benzoate + dioxygen + NADPH <=> 4-hydroxybenzoate + H2O + NADP(+)  (intracellular)
   Genes: UREG_05168
   KEGG R01295

4. Acetyl-CoA:acetyl-CoA C-acetyltransferase (MNXR341_i), EC 2.3.1.16, 2.3.1.9
   CoA + acetoacetyl-CoA(4-) <=> 2 acetyl-CoA(4-)  (intracellular)
   Genes: UREG_01473 or UREG_02971
   KEGG R00238

5. Catechol:oxygen 1,2-oxidoreductase(decyclizing) (MNXR1048_i), EC 1.13.11.1
   2 H(+) + cis,cis-muconate <=> catechol + dioxygen  (intracellular)
   Genes: UREG_01227
   KEGG R00817

6. 4-Carboxymuconolactone carboxy-lyase (MNXR228_i), EC 4.1.1.44
   H(+) + 2-(carboxylatomethyl)-5-oxo-2,5-dihydro-2-furoate(2-) <=> CO(2) + 5-oxo-4,5-dihydro-2-furylacetate  (intracellular)
   Genes: UREG_03283
   KEGG R03470

Genes: UREG_01583, UREG_01473, UREG_02971, UREG_02628, UREG_05168, UREG_01227, UREG_03283